Coenzyme A biosynthesis in Dickeya dadantii 3937

Class: Cofactor biosynthesis. Proteins placed by automatic annotation (unreviewed entries).

Sub-pathway: CoA from (R)-pantothenate
Step 1 of 5: pantothenate kinase (EC 2.7.1.33). Genes: coaA (Dda3937_04218, E0SGE2)
  (R)-pantothenate + ATP = (R)-4'-phosphopantothenate + ADP + H(+) [RHEA:16373]
Step 3 of 5: phosphopantothenoylcysteine decarboxylase (EC 4.1.1.36); phosphopantothenate--cysteine ligase (CTP) (EC 6.3.2.5). Genes: dfp (Dda3937_03261, E0SLM0)
  N-[(R)-4-phosphopantothenoyl]-L-cysteine + H(+) = (R)-4'-phosphopantetheine + CO2 [RHEA:16793]
  (R)-4'-phosphopantothenate + L-cysteine + CTP = N-[(R)-4-phosphopantothenoyl]-L-cysteine + CMP + diphosphate + H(+) [RHEA:19397]
Step 4 of 5: pantetheine-phosphate adenylyltransferase (EC 2.7.7.3). Genes: coaD (Dda3937_02031, E0SLL4)
  (R)-4'-phosphopantetheine + ATP + H(+) = 3'-dephospho-CoA + diphosphate [RHEA:19801]
Step 5 of 5: dephospho-CoA kinase (EC 2.7.1.24). Genes: coaE (Dda3937_02239, E0SG63)
  3'-dephospho-CoA + ATP = ADP + CoA + H(+) [RHEA:18245]
